D-Amino acid metabolism - Branchiostoma belcheri (Belcher's lancelet)
KEGG pathway bbel00470
Organism: Branchiostoma belcheri (Belcher's lancelet) (Eukaryotes > Animals > other Chordates > Cephalochordates)
Derived from the reference map by orthology, which does not show that the pathway is active here.
Class: Metabolism > Metabolism of other amino acids

## Reactions
- cis-4-Hydroxy-D-proline => 1-Pyrroline-4-hydroxy-2-carboxylate. cis-4-Hydroxy-D-proline + Oxygen <=> 1-Pyrroline-4-hydroxy-2-carboxylate + Hydrogen peroxide (R04221, EC 1.4.3.3). Catalysed by D-amino-acid oxidase: 109467956, 109479126, 109479136.
- D-Ornithine => 5-Amino-2-oxopentanoic acid. D-Ornithine + H2O + Oxygen <=> 5-Amino-2-oxopentanoic acid + Ammonia + Hydrogen peroxide (R02457, EC 1.4.3.3). Catalysed by D-amino-acid oxidase: 109467956, 109479126, 109479136.
- D-Arginine => 5-Guanidino-2-oxopentanoate. D-Arginine + H2O + Oxygen <=> 5-Guanidino-2-oxopentanoate + Ammonia + Hydrogen peroxide (R02923, EC 1.4.3.3). Catalysed by D-amino-acid oxidase: 109467956, 109479126, 109479136.
- D-Glutamine => D-Glutamate. D-Glutamine + H2O <=> D-Glutamate + Ammonia (R01579, EC 3.5.1.2). Catalysed by glutaminase: 109477884.
- D-Glutamate => 5-Oxo-D-proline. D-Glutamate <=> 5-Oxo-D-proline + H2O (R01583, EC 4.2.1.48). Catalysed by D-glutamate cyclase: 109473801, 109482494.
- D-Serine <=> Pyruvate. D-Serine <=> Pyruvate + Ammonia (R00221, EC 4.3.1.18). Catalysed by D-serine ammonia-lyase: 109462877.
- D-Cysteine => Pyruvate. D-Cysteine + H2O <=> Hydrogen sulfide + Ammonia + Pyruvate (R01874, EC 4.4.1.15). Catalysed by D-cysteine desulfhydrase: 109466949.
- D-Proline => 1-Pyrroline-2-carboxylate. D-Proline + Oxygen <=> 1-Pyrroline-2-carboxylate + Hydrogen peroxide (R02894, EC 1.4.3.3). Catalysed by D-amino-acid oxidase: 109467956, 109479126, 109479136.
- meso-2,6-Diaminoheptanedioate => L-Lysine. meso-2,6-Diaminoheptanedioate <=> L-Lysine + CO2 (R00451, EC 4.1.1.20). Catalysed by diaminopimelate decarboxylase: 109482074.
